AGORA2 Anaerosalibacter bizertensis Med78 601 WT 4W RMD 3: Purine synthesis
Organism: Anaerosalibacter bizertensis Med78 601 WT 4W RMD 3
9 reactions and 8 genes.

1. Phosphoribosylaminoimidazolecarboxamide Formyltransferase, EC 2.1.2.3
   10-Formyltetrahydrofolate + 5-Amino-1-(5-Phospho-D-ribosyl)imidazole-4-carboxamide ⇌ 5-Formamido-1-(5-phospho-D-ribosyl)imidazole-4-carboxamide + 5,6,7,8-Tetrahydrofolate  (cytosol)
   Genes: Anaerosalibacter_bizertensis_Med78_601_WT_4W_RMD_3.RAST.CDS.676 and Anaerosalibacter_bizertensis_Med78_601_WT_4W_RMD_3.RAST.CDS.676

2. IMP Cyclohydrolase, EC 2.1.2.3, 3.5.4.10
   H2O + IMP ⇌ 5-Formamido-1-(5-phospho-D-ribosyl)imidazole-4-carboxamide  (cytosol)
   Genes: Anaerosalibacter_bizertensis_Med78_601_WT_4W_RMD_3.RAST.CDS.676 and Anaerosalibacter_bizertensis_Med78_601_WT_4W_RMD_3.RAST.CDS.676

3. Glutamine Phosphoribosyldiphosphate Amidotransferase, EC 2.4.2.14
   L-glutamine + H2O + 5-Phospho-alpha-D-ribose 1-diphosphate → L-glutamate + Diphosphate + 5-Phospho-beta-D-ribosylamine  (cytosol)
   Genes: Anaerosalibacter_bizertensis_Med78_601_WT_4W_RMD_3.RAST.CDS.679

4. phosphoribosylglycinamide synthetase, EC 6.3.4.13
   ATP + Glycine + 5-Phospho-beta-D-ribosylamine → ADP + N1-(5-Phospho-D-ribosyl)glycinamide + H+ + phosphate  (cytosol)
   Genes: Anaerosalibacter_bizertensis_Med78_601_WT_4W_RMD_3.RAST.CDS.675

5. phosphoribosylglycinamide formyltransferase, irreversible, EC 2.1.2.2
   10-Formyltetrahydrofolate + N1-(5-Phospho-D-ribosyl)glycinamide → N2-Formyl-N1-(5-phospho-D-ribosyl)glycinamide + H+ + 5,6,7,8-Tetrahydrofolate  (cytosol)
   Genes: Anaerosalibacter_bizertensis_Med78_601_WT_4W_RMD_3.RAST.CDS.677

6. Phosphoribosylformylglycinamidine Synthase, EC 6.3.5.3
   ATP + N2-Formyl-N1-(5-phospho-D-ribosyl)glycinamide + L-glutamine + H2O → ADP + 2-(Formamido)-N1-(5-phospho-D-ribosyl)acetamidine + L-glutamate + H+ + phosphate  (cytosol)
   Genes: Anaerosalibacter_bizertensis_Med78_601_WT_4W_RMD_3.RAST.CDS.681 and unknown gene and Anaerosalibacter_bizertensis_Med78_601_WT_4W_RMD_3.RAST.CDS.681

7. phosphoribosylaminoimidazole synthase, EC 6.3.3.1
   ATP + 2-(Formamido)-N1-(5-phospho-D-ribosyl)acetamidine → ADP + 5-amino-1-(5-phospho-D-ribosyl)imidazole + 2 H+ + phosphate  (cytosol)
   Genes: Anaerosalibacter_bizertensis_Med78_601_WT_4W_RMD_3.RAST.CDS.678

8. Phosphoribosylaminoimidazole carboxylase, EC 4.1.1.21
   5-amino-1-(5-phospho-D-ribosyl)imidazole + ATP + Bicarbonate → 5-amino-1-(5-phospho-D-ribosyl)imidazole-4-carboxylate + ADP + H+ + phosphate  (cytosol)
   Genes: Anaerosalibacter_bizertensis_Med78_601_WT_4W_RMD_3.RAST.CDS.680 and unknown gene

9. phosphoribosylaminoimidazolesuccinocarboxamide synthase, EC 6.3.2.6
   5-amino-1-(5-phospho-D-ribosyl)imidazole-4-carboxylate + L-aspartate + ATP → (S)-2-[5-Amino-1-(5-phospho-D-ribosyl)imidazole-4-carboxamido]succinate + ADP + H+ + phosphate  (cytosol)
   Genes: Anaerosalibacter_bizertensis_Med78_601_WT_4W_RMD_3.RAST.CDS.1466